Organism: Bos taurus

Ligands in cell-cell communication lists:
APP (Amyloid-beta precursor protein (Fragment)): listed by ConnectomeDB2025; inferred from the human pair; PMID 22782894
CBLN4: listed by ConnectomeDB2025; inferred from the human pair; PMID 24400119
DRAXIN (Draxin): listed by ConnectomeDB2025; inferred from the human pair; PMID 29503192
NTN1: listed by ConnectomeDB2025; inferred from the human pair; PMID 12810718, 22782894, 29503192, 8861902
NTN3: listed by ConnectomeDB2025; inferred from the human pair; PMID 10366627
NTN4: listed by ConnectomeDB2025; inferred from the human pair; PMID 17174565

Receptor: DCC